Ribosome 50S subunit in alpha proteobacterium HIMB5

Genome GCA_000299095.1 (Alphaproteobacteria); 30 of 33 orthologous groups present.

- RplA, Ribosomal protein L1 (COG0081): HIMB5_00007800 (AFS47537.1, 229 aa)
- RplB, Ribosomal protein L2 (COG0090): HIMB5_00007680 (AFS47525.1, 277 aa)
- RplC, Ribosomal protein L3 (COG0087): HIMB5_00007710 (AFS47528.1, 236 aa)
- RplD, Ribosomal protein L4 (COG0088): HIMB5_00007700 (AFS47527.1, 207 aa)
- RplE, Ribosomal protein L5 (COG0094): HIMB5_00007590 (AFS47516.1, 184 aa)
- RplF, Ribosomal protein L6P/L9E (COG0097): HIMB5_00007560 (AFS47513.1, 179 aa)
- RplI, Ribosomal protein L9 (COG0359): HIMB5_00002860 (AFS47055.1, 152 aa)
- RplJ, Ribosomal protein L10 (COG0244): HIMB5_00007790 (AFS47536.1, 169 aa)
- RplK, Ribosomal protein L11 (COG0080): HIMB5_00007810 (AFS47538.1, 141 aa)
- RplL, Ribosomal protein L7/L12 (COG0222): HIMB5_00007780 (AFS47535.1, 121 aa)
- RplM, Ribosomal protein L13 (COG0102): HIMB5_00006870 (AFS47445.1, 152 aa)
- RplN, Ribosomal protein L14 (COG0093): HIMB5_00007610 (AFS47518.1, 122 aa)
- RplO, Ribosomal protein L15 (COG0200): HIMB5_00007530 (AFS47510.1, 150 aa)
- RplP, Ribosomal protein L16/L10AE (COG0197): HIMB5_00007640 (AFS47521.1, 136 aa)
- RplQ, Ribosomal protein L17 (COG0203): HIMB5_00007470 (AFS47504.1, 147 aa)
- RplR, Ribosomal protein L18 (COG0256): HIMB5_00007550 (AFS47512.1, 118 aa)
- RplS, Ribosomal protein L19 (COG0335): HIMB5_00000020 (AFS46775.1, 184 aa)
- RplT, Ribosomal protein L20 (COG0292): HIMB5_00012740 (AFS48014.1, 118 aa)
- RplU, Ribosomal protein L21 (COG0261): HIMB5_00000370 (AFS46810.1, 131 aa)
- RplV, Ribosomal protein L22 (COG0091): HIMB5_00007660 (AFS47523.1, 132 aa)
- RplW, Ribosomal protein L23 (COG0089): HIMB5_00007690 (AFS47526.1, 97 aa)
- RplX, Ribosomal protein L24 (COG0198): HIMB5_00007600 (AFS47517.1, 82 aa)
- RplY, Ribosomal protein L25 (general stress protein Ctc) (COG1825): HIMB5_00001570 (AFS46929.1, 237 aa)
- RpmA, Ribosomal protein L27 (COG0211): HIMB5_00000360 (AFS46809.1, 84 aa)
- RpmB, Ribosomal protein L28 (COG0227): HIMB5_00000490 (AFS46822.1, 117 aa)
- RpmC, Ribosomal protein L29 (COG0255): HIMB5_00007630 (AFS47520.1, 63 aa)
- RpmE, Ribosomal protein L31 (COG0254): HIMB5_00010780 (AFS47828.1, 76 aa)
- RpmF, Ribosomal protein L32 (COG0333): HIMB5_00006950 (AFS47453.1, 60 aa)
- RpmH, Ribosomal protein L34 (COG0230): HIMB5_00012380 (AFS47979.1, 53 aa)
- RpmI, Ribosomal protein L35 (COG0291): HIMB5_00012750 (AFS48015.1, 68 aa)
Not found in this genome: RpmD (COG1841), RpmG (COG0267), RpmJ (COG0257)
